MapMan bin: Nucleotide metabolism > purines > GMP biosynthesis > GMP synthetase (GMPS)
Species: Oropetium thomaeum
Database: MapMan bin assignment (PLAZA 5.0)
Identifier: 6.1.2.3
Parent bin: Nucleotide metabolism > purines > GMP biosynthesis

Genes assigned to this bin (1):
- Ot_Chr9_g25535
